EMBL GEMs Legionella brunensis ATCC 43878: Valine, leucine, and isoleucine metabolism
Organism: Legionella brunensis ATCC 43878
14 reactions and 11 genes.
The model file names no subsystems; reactions are grouped by the subsystem or pathway that their identifiers have in BiGG, VMH, KEGG or MetaCyc, so a group may be only a fragment of its pathway.

- H+ + 2 Pyruvate => (S)-2-Acetolactate + CO2 in the cytosol. Acetolactate synthase (EC 2.2.1.6), encoded by (WP_058442711.1 and WP_083500932.1) or (WP_058442818.1 and WP_083500932.1).
- (R)-2,3-Dihydroxy-3-methylbutanoate + NADP+ <=> (S)-2-Acetolactate + H+ + NADPH in the cytosol. Ketol-acid reductoisomerase (2,3-dihydroxy-3-methylbutanoate) (EC 1.1.1.86), no gene assigned.
- (R)-2,3-Dihydroxy-3-methylbutanoate => 3-Methyl-2-oxobutanoate + H2O in the cytosol. Dihydroxy-acid dehydratase (2,3-dihydroxy-3-methylbutanoate) (EC 4.2.1.9), encoded by WP_058442055.1.
- 3-Methyl-2-oxobutanoate + Acetyl-CoA + H2O => 3-Carboxy-3-hydroxy-4-methylpentanoate + CoA + H+ in the cytosol. 2-isopropylmalate synthase (EC 2.3.3.13), encoded by WP_083500779.1 or WP_083500780.1.
- 2-Isopropylmaleate + H2O <=> 3-Carboxy-3-hydroxy-4-methylpentanoate in the cytosol. 2-isopropylmalate hydratase (EC 4.2.1.33), encoded by WP_058440255.1 or (WP_058440255.1 and WP_058440256.1).
- H2O + NAD+ + L-Valine <=> 3-Methyl-2-oxobutanoate + H+ + NADH + Ammonium in the cytosol. Valine dehydrogenase (EC 1.4.1.23, 1.4.1.9), encoded by WP_058442005.1.
- 3-Carboxy-2-hydroxy-4-methylpentanoate + NAD+ => 3-Carboxy-4-methyl-2-oxopentanoate + H+ + NADH in the cytosol. 3-isopropylmalate dehydrogenase (EC 1.1.1.85), encoded by WP_058440257.1.
- 3-Carboxy-4-methyl-2-oxopentanoate + H+ => 4-Methyl-2-oxopentanoate + CO2 in the cytosol. 2-Oxo-4-methyl-3-carboxypentanoate decarboxylation (EC 1.1.1.85), spontaneous (no gene).
- H2O + L-Leucine + NAD+ <=> 4-Methyl-2-oxopentanoate + H+ + NADH + Ammonium in the cytosol. L leucine dehydrogenase (EC 1.4.1.9), encoded by WP_058442005.1.
- 3-Carboxy-2-hydroxy-4-methylpentanoate <=> 2-Isopropylmaleate + H2O in the cytosol. 3-isopropylmalate dehydratase (EC 4.2.1.33), encoded by WP_058440255.1 or (WP_058440255.1 and WP_058440256.1).
- L-Threonine => 2-Oxobutanoate + Ammonium in the cytosol. L-threonine deaminase (EC 4.3.1.19), encoded by WP_058440688.1.
- 2-Oxobutanoate + H+ + Pyruvate => (S)-2-Aceto-2-hydroxybutanoate + CO2 in the cytosol. 2-aceto-2-hydroxybutanoate synthase (EC 2.2.1.6), encoded by (WP_058442711.1 and WP_083500932.1) or (WP_058442818.1 and WP_083500932.1).
- (S)-2-Aceto-2-hydroxybutanoate + H+ + NADPH <=> (R)-2,3-Dihydroxy-3-methylpentanoate + NADP+ in the cytosol. Ketol-acid reductoisomerase (2-Acetolactate) (EC 1.1.1.86), no gene assigned.
- (R)-2,3-Dihydroxy-3-methylpentanoate => (S)-3-Methyl-2-oxopentanoate + H2O in the cytosol. Dihydroxy-acid dehydratase (2,3-dihydroxy-3-methylpentanoate) (EC 4.2.1.9), encoded by WP_058442055.1.